Ligand: TAC4
Organism: Macaca mulatta

Receptors in cell-cell communication lists:
TACR1: listed by ConnectomeDB2025; inferred from the human pair; PMID 11786503
TACR2: listed by ConnectomeDB2025; inferred from the human pair; PMID 11786503
TACR3: listed by ConnectomeDB2025; inferred from the human pair; PMID 11786503